Pathway: Chloroalkane and chloroalkene degradation - Pectobacterium parmentieri RNS 08-42-1A
KEGG pathway ppar00625
Organism: Pectobacterium parmentieri RNS 08-42-1A (Prokaryotes > Bacteria > Enterobacteria > Pectobacterium)
The steps and any description are KEGG's general ones. This genome's genes are matched to them by orthology.
Class: Metabolism > Xenobiotics biodegradation and metabolism

## Reactions
- trans-3-Chloro-2-propene-1-ol => trans-3-Chloroallyl aldehyde. trans-3-Chloro-2-propene-1-ol + NAD+ <=> trans-3-Chloroallyl aldehyde + NADH + H+ (R05233, EC 1.1.1.1). Catalysed by S-(hydroxymethyl)glutathione dehydrogenase / alcohol dehydrogenase: A8F97_09150; acetaldehyde dehydrogenase / alcohol dehydrogenase: A8F97_07210; alcohol dehydrogenase, propanol-preferring: A8F97_12425.
- cis-3-Chloro-2-propene-1-ol => cis-3-Chloroallyl aldehyde. cis-3-Chloro-2-propene-1-ol + NAD+ <=> cis-3-Chloroallyl aldehyde + NADH + H+ (R05234, EC 1.1.1.1). Catalysed by S-(hydroxymethyl)glutathione dehydrogenase / alcohol dehydrogenase: A8F97_09150; acetaldehyde dehydrogenase / alcohol dehydrogenase: A8F97_07210; alcohol dehydrogenase, propanol-preferring: A8F97_12425.
